Galactose metabolism in Fusarium sarcochroum

Class: Carbohydrate metabolism. Proteins placed by automatic annotation (unreviewed entries).

Member: galactokinase (EC 2.7.1.6). Genes: FSARC_7403 (A0A8H4X8C3)
  alpha-D-galactose + ATP = alpha-D-galactose 1-phosphate + ADP + H(+) [RHEA:13553]
Member: UDP-glucose--hexose-1-phosphate uridylyltransferase (EC 2.7.7.12). Genes: FSARC_6749 (A0A8H4X827)
  alpha-D-galactose 1-phosphate + UDP-alpha-D-glucose = alpha-D-glucose 1-phosphate + UDP-alpha-D-galactose [RHEA:13989]
Member: UDP-glucose 4-epimerase (EC 5.1.3.2). Genes: FSARC_11468 (A0A8H4TF82)
  UDP-alpha-D-glucose = UDP-alpha-D-galactose [RHEA:22168]
